Gut microbiome atlas model msp_0088: Sulfur metabolism
Organism: Butyricimonas sp. Marseille-P3923 (metagenomic species pangenome msp_0088)
4 reactions.
The model file names no subsystems; reactions are grouped by the subsystem or pathway that their identifiers have in BiGG, VMH, KEGG or MetaCyc, so a group may be only a fragment of its pathway.

1. 3'-Phospho-5'-adenylyl sulfate 3'(2')-phosphohydrolase, EC 3.1.3.7
   H2O + 3-phosphoadenylylsulfate -> Phosphate + H+ + APS  (cytosol)

2. Sulfur:oxygen oxidoreductase, EC 1.13.11.18
   H2O + O2 + S -> H+ + Sulfite  (cytosol)

3. Sulfite:oxygen oxidoreductase, EC 1.8.3.1
   H2O + O2 + Sulfite -> H2O2 + Sulfate + H+  (cytosol)

4. thiosulfate:6-decylubiquinone oxidoreductase, EC 1.8.5.2
   2 H+ + 2 H2S2O3 + Decylubiquinone <-> Tetrathionate + Decylubiquinol  (cytosol)